D-ribose degradation in Tepidibacter formicigenes DSM 15518

Class: Carbohydrate metabolism. Proteins placed by automatic annotation (unreviewed entries).

Sub-pathway: D-ribose 5-phosphate from beta-D-ribopyranose
Step 1 of 2: D-ribose pyranase (EC 5.4.99.62). Genes: rbsD (SAMN02744037_00895, A0A1M6MBU5)
  beta-D-ribopyranose = beta-D-ribofuranose [RHEA:25432]
Step 2 of 2: ribokinase (EC 2.7.1.15). Genes: rbsK (SAMN02744037_00894, A0A1M6MBJ1)
  D-ribose + ATP = D-ribose 5-phosphate + ADP + H(+) [RHEA:13697]
